A KEGG organism pathway
Organism: Agrobacterium vaccinii (Prokaryotes > Bacteria > Alphaproteobacteria > Agrobacterium)
Genes are placed on KEGG's reference pathway by orthology. The organism may not use every step.

Genes:
  nth (HRR99_12710): endonuclease III [K10773; EC 3.2.2.-, 4.2.99.18]
  ung (HRR99_11595): uracil-DNA glycosylase [K03648; EC 3.2.2.27]
  mutY (HRR99_02945): A/G-specific adenine glycosylase [K03575; EC 3.2.2.31]
  HRR99_17040: DNA-3-methyladenine glycosylase [K03652; EC 3.2.2.21]
  mutM (HRR99_15110): bifunctional DNA-formamidopyrimidine glycosylase/DNA-(apurinic or apyrimidinic site) lyase [K10563; EC 3.2.2.23, 4.2.99.18]
  HRR99_18780: DNA-3-methyladenine glycosylase 2 family protein [K01247; EC 3.2.2.21]
  HRR99_02195: DNA-3-methyladenine glycosylase I [K01246; EC 3.2.2.20]
  HRR99_04295: uracil-DNA glycosylase [K21929; EC 3.2.2.27]
  HRR99_10375: UdgX family uracil-DNA binding protein [K21929; EC 3.2.2.27]
  xth (HRR99_06415): exodeoxyribonuclease III [K01142; EC 3.1.11.2]
  HRR99_13965: exodeoxyribonuclease III [K01142; EC 3.1.11.2]
  xth (HRR99_22405): exodeoxyribonuclease III [K01142; EC 3.1.11.2]
  polA (HRR99_15015): DNA polymerase I [K02335; EC 2.7.7.7]
  recJ (HRR99_09030): single-stranded-DNA-specific exonuclease RecJ [K07462; EC 3.1.-.-]
  ligA (HRR99_09890): NAD-dependent DNA ligase LigA [K01972; EC 6.5.1.2]

Name of this pathway: Base excision repair - Agrobacterium vaccinii
KEGG pathway avq03410
Class: Genetic Information Processing > Replication and repair

Base excision repair (BER) is the predominant DNA damage repair pathway for the processing of small base lesions, derived from oxidation and alkylation damages. BER is normally defined as DNA repair initiated by lesion-specific DNA glycosylases and completed by either of the two sub-pathways: short-patch BER where only one nucleotide is replaced and long-patch BER where 2-13 nucleotides are replaced. Each sub-pathway of BER relies on the formation of protein complexes that assemble at the site of the DNA lesion and facilitate repair in a coordinated fashion. This process of complex formation appears to provide an increase in specificity and efficiency to the BER pathway, thereby facilitating the maintenance of genome integrity by preventing the accumulation of highly toxic repair intermediates.
